Benzoate degradation - Candidatus Accumulibacter cognatus
KEGG pathway acog00362
Organism: Candidatus Accumulibacter cognatus (Prokaryotes > Bacteria > Betaproteobacteria > Accumulibacter)
Projected from a reference pathway through KEGG orthologs, so not all of it need apply to this organism.
Only part of this genome's gene assignments is listed here.
Class: Metabolism > Xenobiotics biodegradation and metabolism

Reactions
  Cyclohexane-1-carboxylate => trans-4-Hydroxycyclohexanecarboxylate. Cyclohexane-1-carboxylate + 2 Reduced ferredoxin + Oxygen + 2 H+ <=> trans-4-Hydroxycyclohexanecarboxylate + 2 Oxidized ferredoxin + H2O (R13327, EC 1.14.15.40). Catalysed by ferredoxin, 2Fe-2S: fdx (HWD57_01600).
  3-Oxoadipyl-CoA => Succinyl-CoA + Acetyl-CoA. Succinyl-CoA + Acetyl-CoA <=> CoA + 3-Oxoadipyl-CoA (R00829, EC 2.3.1.174). Catalysed by 3-oxoadipyl-CoA thiolase: pcaF (HWD57_14990).
  Crotonoyl-CoA => (S)-3-Hydroxybutanoyl-CoA. (S)-3-Hydroxybutanoyl-CoA <=> Crotonoyl-CoA + H2O (R03026, EC 4.2.1.17). Catalysed by enoyl-CoA hydratase: HWD57_17185.
